A KEGG organism pathway
Organism: Corynebacterium ramonii FRC0011 (Prokaryotes > Bacteria > Actinomycetota > Corynebacterium)
Projected from a reference pathway through KEGG orthologs, so not all of it need apply to this organism.

## Reactions
* 1-Hydroxymethylnaphthalene => 1-Naphthaldehyde. 1-Hydroxymethylnaphthalene + NAD+ <=> 1-Naphthaldehyde + NADH + H+ (R06917, EC 1.1.1.1). Catalysed by alcohol dehydrogenase, propanol-preferring: adhA (CulFRC11_1989).
* (2-Naphthyl)methanol => 2-Naphthaldehyde. (2-Naphthyl)methanol + NAD+ <=> 2-Naphthaldehyde + NADH + H+ (R06927, EC 1.1.1.1). Catalysed by alcohol dehydrogenase, propanol-preferring: adhA.

Name of this pathway: Naphthalene degradation - Corynebacterium ramonii FRC0011
KEGG pathway cus00626
Class: Metabolism > Xenobiotics biodegradation and metabolism
